Pathway: Riboflavin metabolism - Flavobacterium channae
KEGG pathway fcb00740
Organism: Flavobacterium channae (Prokaryotes > Bacteria > Bacteroidota > Flavobacterium)
Derived from the reference map by orthology, which does not show that the pathway is active here.
Only part of this genome's gene assignments is listed here.
Class: Metabolism > Metabolism of cofactors and vitamins

[Riboflavin biosynthesis, plants and bacteria, GTP => riboflavin/FMN/FAD (module M00125, partly present)]
1) GTP => 2,5-Diamino-6-(5-phospho-D-ribosylamino)pyrimidin-4(3H)-one. GTP + 4 H2O <=> Formate + 2,5-Diamino-6-(5-phospho-D-ribosylamino)pyrimidin-4(3H)-one + 2 Orthophosphate (R00425, EC 3.5.4.25). Catalysed by 3,4-dihydroxy 2-butanone 4-phosphate synthase / GTP cyclohydrolase II: ribB (LOS89_05365).
2) 2,5-Diamino-6-(5-phospho-D-ribosylamino)pyrimidin-4(3H)-one => 5-Amino-6-(5'-phosphoribosylamino)uracil. 2,5-Diamino-6-(5-phospho-D-ribosylamino)pyrimidin-4(3H)-one + H2O <=> 5-Amino-6-(5'-phosphoribosylamino)uracil + Ammonia (R03459, EC 3.5.4.26). Catalysed by diaminohydroxyphosphoribosylaminopyrimidine deaminase / 5-amino-6-(5-phosphoribosylamino)uracil reductase: ribD (LOS89_09535).
3) 5-Amino-6-(5'-phosphoribosylamino)uracil => 5-Amino-6-(5'-phospho-D-ribitylamino)uracil. 5-Amino-6-(5'-phospho-D-ribitylamino)uracil + NADP+ <=> 5-Amino-6-(5'-phosphoribosylamino)uracil + NADPH + H+ (R03458, EC 1.1.1.193). Catalysed by diaminohydroxyphosphoribosylaminopyrimidine deaminase / 5-amino-6-(5-phosphoribosylamino)uracil reductase: ribD.
4) 5-Amino-6-(5'-phospho-D-ribitylamino)uracil => 5-Amino-6-(1-D-ribitylamino)uracil. Reaction R07280.
5) New starting compound: D-Ribulose 5-phosphate => L-3,4-Dihydroxybutan-2-one 4-phosphate. D-Ribulose 5-phosphate <=> L-3,4-Dihydroxybutan-2-one 4-phosphate + Formate (R07281, EC 4.1.99.12). Catalysed by 3,4-dihydroxy 2-butanone 4-phosphate synthase / GTP cyclohydrolase II: ribB.
6) 5-Amino-6-(1-D-ribitylamino)uracil + L-3,4-Dihydroxybutan-2-one 4-phosphate => 6,7-Dimethyl-8-(D-ribityl)lumazine. 5-Amino-6-(1-D-ribitylamino)uracil + L-3,4-Dihydroxybutan-2-one 4-phosphate <=> 6,7-Dimethyl-8-(D-ribityl)lumazine + 2 H2O + Orthophosphate (R04457, EC 2.5.1.78). Catalysed by 6,7-dimethyl-8-ribityllumazine synthase: ribH (LOS89_09740).
7) 6,7-Dimethyl-8-(D-ribityl)lumazine => Riboflavin. 2 6,7-Dimethyl-8-(D-ribityl)lumazine <=> Riboflavin + 5-Amino-6-(1-D-ribitylamino)uracil (R00066, EC 2.5.1.9). Catalysed by riboflavin synthase: LOS89_00855.
8) Riboflavin => FMN. ATP + Riboflavin <=> ADP + FMN (R00549, EC 2.7.1.26). Catalysed by riboflavin kinase / FMN adenylyltransferase: LOS89_00785.
9) FMN => FAD. ATP + FMN <=> Diphosphate + FAD (R00161, EC 2.7.7.2). Catalysed by riboflavin kinase / FMN adenylyltransferase: LOS89_00785.
